One subsystem of Gut microbiome atlas model msp_1305, a genome-scale metabolic model of unclassified Lachnoclostridium (metagenomic species pangenome msp_1305): 7 reactions.
The model file names no subsystems; reactions are grouped by the subsystem or pathway that their identifiers have in BiGG, VMH, KEGG or MetaCyc, so a group may be only a fragment of its pathway.

1. Phosphoenolpyruvate:D-erythrose-4-phosphate, EC 2.5.1.54, 4.1.2.15
   H2O + Phosphoenolpyruvate + D-Erythrose4-phosphate => Phosphate + H+ + DAHP  (cytosol)

2. 2-Dehydro-3-deoxy-D-arabino-heptonate 7-phosphate phosphate-lyase, EC 4.2.3.4, 4.6.1.3
   DAHP => Phosphate + H+ + 5-Dehydroquinate  (cytosol)

3. 3-Dehydroquinate hydro-lyase, EC 4.2.1.10
   5-Dehydroquinate => H2O + 3-Dehydroshikimate  (cytosol)

4. Shikimate:NADP+ 5-oxidoreductase, EC 1.1.1.25, 1.1.1.282
   NADP + Shikimate <=> NADPH + H+ + 3-Dehydroshikimate  (cytosol)

5. ATP:shikimate 3-phosphotransferase, EC 2.7.1.71
   ATP + Shikimate => ADP + 3-phosphoshikimate  (cytosol)

6. Phosphoenolpyruvate:3-phosphoshikimate, EC 2.5.1.19
   Phosphoenolpyruvate + 3-phosphoshikimate <=> Phosphate + H+ + 5-O--1-Carboxyvinyl-3-phosphoshikimate  (cytosol)

7. 5-O-(1-Carboxyvinyl)-3-phosphoshikimate phosphate-lyase, EC 4.2.3.5
   5-O--1-Carboxyvinyl-3-phosphoshikimate => Phosphate + H+ + Chorismate  (cytosol)

Subsystem: Phenylalanine, tyrosine and tryptophan biosynthesis